A KEGG organism pathway
Organism: Halomonas litopenaei (Prokaryotes > Bacteria > other Gammaproteobacteria > Halomonas)
Genes are placed on KEGG's reference pathway by orthology. The organism may not use every step.
Only part of this genome's gene assignments is listed here.

[Reactions]
* GTP => 2,5-Diamino-6-(5-phospho-D-ribosylamino)pyrimidin-4(3H)-one. GTP + 4 H2O <=> Formate + 2,5-Diamino-6-(5-phospho-D-ribosylamino)pyrimidin-4(3H)-one + 2 Orthophosphate (R00425, EC 3.5.4.25). Catalysed by GTP cyclohydrolase II: ribA (ACS8MR_00595); 3,4-dihydroxy 2-butanone 4-phosphate synthase / GTP cyclohydrolase II: ribBA (ACS8MR_04375).
* D-Ribulose 5-phosphate => L-3,4-Dihydroxybutan-2-one 4-phosphate. D-Ribulose 5-phosphate <=> L-3,4-Dihydroxybutan-2-one 4-phosphate + Formate (R07281, EC 4.1.99.12). Catalysed by 3,4-dihydroxy 2-butanone 4-phosphate synthase / GTP cyclohydrolase II: ribBA.
* 5-Amino-6-(1-D-ribitylamino)uracil + L-3,4-Dihydroxybutan-2-one 4-phosphate => 6,7-Dimethyl-8-(D-ribityl)lumazine. 5-Amino-6-(1-D-ribitylamino)uracil + L-3,4-Dihydroxybutan-2-one 4-phosphate <=> 6,7-Dimethyl-8-(D-ribityl)lumazine + 2 H2O + Orthophosphate (R04457, EC 2.5.1.78). Catalysed by 6,7-dimethyl-8-ribityllumazine synthase: ribH (ACS8MR_04380).

The pathway described above: Riboflavin metabolism - Halomonas litopenaei
KEGG pathway hlb00740
Class: Metabolism > Metabolism of cofactors and vitamins
